# Protein modification > lipidation > glycophosphatidylinositol (GPI) anchor addition > GPI transamidase complex > component PIG-T

Organism: Schrenkiella parvula
Source: MapMan bin assignment (PLAZA 5.0)

Genes assigned to this bin (2):
- Sp2g19120
- Sp3g06080

Identifier: 18.3.4.2.3
Parent bin: Protein modification > lipidation > glycophosphatidylinositol (GPI) anchor addition > GPI transamidase complex
